Polycomb repressive complex - Paramecium tetraurelia
KEGG pathway ptm03083
Organism: Paramecium tetraurelia (Eukaryotes > Protists > Alveolates > Ciliates)
Derived from the reference map by orthology, which does not show that the pathway is active here.
Class: Genetic Information Processing > Chromosome

## Genes
- GSPATT00022547001: hypothetical protein [K10752]
- GSPATT00023285001: hypothetical protein [K10752]
- GSPATT00026397001: hypothetical protein [K10752]
- GSPATT00030643001: hypothetical protein [K10752]
- GSPATT00024295001: hypothetical protein [K09201]
- GSPATT00026842001: hypothetical protein [K10695; EC 2.3.2.27]
- GSPATT00028772001: hypothetical protein [K10695; EC 2.3.2.27]
- GSPATT00000658001: hypothetical protein [K06689; EC 2.3.2.23]
- [EC:2.3.2.23]
- GSPATT00013765001: hypothetical protein [K06689; EC 2.3.2.23]
- GSPATT00032377001: hypothetical protein [K06689; EC 2.3.2.23]
- GSPATT00029029001: hypothetical protein [K11844; EC 3.4.19.12]
- GSPATT00005066001: hypothetical protein [K03094]
- GSPATT00017523001: hypothetical protein [K03094]
- GSPATT00021269001: hypothetical protein [K03094]
- GSPATT00027151001: hypothetical protein [K03094]
- GSPATT00030863001: hypothetical protein [K03094]
- GSPATT00038211001: hypothetical protein [K03094]
- GSPATT00021878001: hypothetical protein [K11838; EC 3.4.19.12]
- GSPATT00025614001: hypothetical protein [K11838; EC 3.4.19.12]
- GSPATT00002341001: hypothetical protein [K03115]
- GSPATT00004338001: hypothetical protein [K03115]
- GSPATT00006802001: hypothetical protein [K03115]
- GSPATT00008159001: hypothetical protein [K03115]
- GSPATT00008168001: hypothetical protein [K03115]
- GSPATT00011834001: hypothetical protein [K03115]
- GSPATT00011844001: hypothetical protein [K03115]
- GSPATT00019028001: hypothetical protein [K03115]
- GSPATT00031443001: hypothetical protein [K03115]
- GSPATT00034461001: hypothetical protein [K03115]
- GSPATT00037454001: hypothetical protein [K03115]
- GSPATT00039614001: hypothetical protein [K03115]
- GSPATT00007019001: hypothetical protein [K11805]
- GSPATT00012805001: hypothetical protein [K11805]
- GSPATT00013203001: hypothetical protein [K11805]
- GSPATT00016652001: hypothetical protein [K11805]
- GSPATT00030118001: hypothetical protein [K04683]
- GSPATT00000182001: hypothetical protein [K11586]
- GSPATT00033657001: hypothetical protein [K11586]
- GSPATT00032730001: hypothetical protein [K14963]
- GSPATT00035702001: hypothetical protein [K14963]
- GSPATT00036161001: hypothetical protein [K14963]
- GSPATT00036851001: hypothetical protein [K14963]
- GSPATT00038544001: hypothetical protein [K14963]
- GSPATT00039490001: hypothetical protein [K14963]
- GSPATT00002202001: hypothetical protein [K06067; EC 3.5.1.98]
- GSPATT00004464001: hypothetical protein [K06067; EC 3.5.1.98]
- GSPATT00006666001: hypothetical protein [K06067; EC 3.5.1.98]
- GSPATT00011111001: hypothetical protein [K06067; EC 3.5.1.98]
- GSPATT00011565001: hypothetical protein [K06067; EC 3.5.1.98]
- GSPATT00019169001: hypothetical protein [K06067; EC 3.5.1.98]
- GSPATT00023095001: hypothetical protein [K06067; EC 3.5.1.98]
- GSPATT00025447001: hypothetical protein [K06067; EC 3.5.1.98]
- GSPATT00031622001: hypothetical protein [K06067; EC 3.5.1.98]
- GSPATT00019410001: hypothetical protein [K06689; EC 2.3.2.23]
